# GLYCOSIDE_HYDROLASES_GH63

Organism: Gossypium arboreum
Source: PlantGSEA

GH63 Glycoside Hydrolases

Genes (1):
- Cotton_A_24916
